MapMan bin: Vesicle trafficking > post-Golgi trafficking > vesicle tethering > TRAPP-III-complex-specific components
Species: Beta vulgaris
Database: MapMan bin assignment (PLAZA 5.0)
Identifier: 22.3.4.7
Parent bin: Vesicle trafficking > post-Golgi trafficking > vesicle tethering
Child terms with annotated genes: Vesicle trafficking > post-Golgi trafficking > vesicle tethering > TRAPP-III-complex-specific components > component TRAPPC8/TRS85 (1); Vesicle trafficking > post-Golgi trafficking > vesicle tethering > TRAPP-III-complex-specific components > component TRAPPC11 (1); Vesicle trafficking > post-Golgi trafficking > vesicle tethering > TRAPP-III-complex-specific components > component TRAPPC12 (1)

Vesicle trafficking > post-Golgi trafficking > vesicle tethering > TRAPP-III-complex-specific components > component TRAPPC8/TRS85 (1):
EL10Ac5g11738

Vesicle trafficking > post-Golgi trafficking > vesicle tethering > TRAPP-III-complex-specific components > component TRAPPC11 (1):
EL10Ac6g15029

Vesicle trafficking > post-Golgi trafficking > vesicle tethering > TRAPP-III-complex-specific components > component TRAPPC12 (1):
EL10Ac6g15070
